GAB1 signalosome

Organism: Xenopus tropicalis
Source: Reactome R-XTR-180292

Inferred computationally, by protein orthology, from the curated human pathway; names of forms and residue numbers follow that pathway's proteins.

Evidence (PubMed): 15550174

Part of: Signaling by EGFR

Steps in order:

1. Binding of GRB2 to GAB1
Reaction: GAB1 + GRB2-1 -> GRB2:GAB1
Compartment: cytosol
Where:
  GRB2:GAB1 = complex of GRB2-1, GAB1
Evidence (PubMed): 12766170, 10913131
Next: step 2, step 6
Leads on, in another pathway, to: Binding of PIK3 regulatory alpha subunit to GRB2:GAB1 (in PI-3K cascade:FGFR1)

2. GRB2:GAB1 binds to phosphorylated EGFR
Reaction: EGF-like ligands:p-6Y EGFR dimer [plasma membrane] + GRB2:GAB1,GRB2:GAB1:PIP3 [cytosol] -> EGF-like ligands:p-6Y-EGFR:GRB2:GAB1 [plasma membrane]
Where:
  EGF-like ligands:p-6Y EGFR dimer = complex of 2 EGF-like ligands, 2 p-6Y-EGFR (egfr)
  EGF-like ligands = any of EGF, TGFA(40-89), AREG, BTC(32-111), HBEGF(63-148)
  p-6Y-EGFR (egfr): with O4'-phospho-L-tyrosine at 1016, O4'-phospho-L-tyrosine at 1069, O4'-phospho-L-tyrosine at 1092, O4'-phospho-L-tyrosine at 1110, O4'-phospho-L-tyrosine at 1172, O4'-phospho-L-tyrosine at 1197
  GRB2:GAB1,GRB2:GAB1:PIP3 = any of GRB2:GAB1, GRB2:GAB1:PIP3
  GRB2:GAB1:PIP3 = complex of GRB2:GAB1, PIP3
  PIP3 = 1-phosphatidyl-1D-myo-inositol 3,4,5-trisphosphate(7-)
  EGF-like ligands:p-6Y-EGFR:GRB2:GAB1 = complex of EGF-like ligands:p-6Y EGFR dimer, GRB2:GAB1,GRB2:GAB1:PIP3
Evidence (PubMed): 9356464
Follows, from another pathway: EGFR autophosphorylation (in Signaling by EGFR); Phosphorylation of EGFR by SRC kinase (in Signaling by EGFR)
Next: step 3

3. GAB1 phosphorylation by EGFR kinase
Reaction: EGF-like ligands:p-6Y-EGFR:GRB2:GAB1 [plasma membrane] + 5 ATP [cytosol] -> 5 ADP [cytosol] + EGF-like ligands:p-6Y-EGFR:GRB2:p-5Y-GAB1 [plasma membrane]
Catalyst: EGF-like ligands:p-6Y-EGFR:GRB2:GAB1 [plasma membrane], transmembrane receptor protein tyrosine kinase activity (active unit: p-6Y-EGFR (egfr)) (EC 2.7.10.1)
Where:
  EGF-like ligands:p-6Y-EGFR:GRB2:p-5Y-GAB1 = complex of GRB2:p-5Y-GAB1,GRB2:p-5Y-GAB1:PIP3, EGF-like ligands:p-6Y EGFR dimer
  GRB2:p-5Y-GAB1,GRB2:p-5Y-GAB1:PIP3 = any of GRB2:Phospho-GAB1, GRB2:p-5Y-GAB1:PIP3
  GRB2:Phospho-GAB1 = complex of GRB2-1, p-5Y-GAB1
  p-5Y-GAB1: with O4'-phospho-L-tyrosine at 627, O4'-phospho-L-tyrosine at 659, O4'-phospho-L-tyrosine at 447, O4'-phospho-L-tyrosine at 472, O4'-phospho-L-tyrosine at 589
  GRB2:p-5Y-GAB1:PIP3 = complex of GRB2:Phospho-GAB1, PIP3
Evidence (PubMed): 15231819, 9890893
Next: step 7, step 4

4. PI3K binds to EGF:EGFR:GRB2:GAB1
Reaction: PIK3CA:PIK3R1 [cytosol] + EGF-like ligands:p-6Y-EGFR:GRB2:p-5Y-GAB1 [plasma membrane] -> EGF-like ligands:p-6Y-EGFR:GRB2:p-5Y-GAB1:PI3K [plasma membrane]
Where:
  PIK3CA:PIK3R1 = complex of PIK3R1, PIK3CA
  EGF-like ligands:p-6Y-EGFR:GRB2:p-5Y-GAB1:PI3K = complex of PIK3CA:PIK3R1, EGF-like ligands:p-6Y-EGFR:GRB2:p-5Y-GAB1
Evidence (PubMed): 11606067, 21827948, 10648629, 19805105
Next: step 5
Leads on, in another pathway, to: PI3K phosphorylates PIP2 to PIP3 (in PI3K/AKT Signaling)

5. PI3K converts phosphatidylinositol-4,5-bisphosphate (PIP2) to phosphatidylinositol-3,4,5-trisphosphate (PIP3)
Reaction: ATP [cytosol] + PIP2 [plasma membrane] -> ADP [cytosol] + PIP3 [plasma membrane]
Catalyst: EGF-like ligands:p-6Y-EGFR:GRB2:p-5Y-GAB1:PI3K [plasma membrane], 1-phosphatidylinositol-4,5-bisphosphate 3-kinase activity (active unit: PIK3CA) (EC 2.7.1.153)
Where:
  PIP2 = 1-phosphatidyl-1D-myo-inositol 4,5-bisphosphate(5-)
Evidence (PubMed): 10648629
Next: step 6

6. GAB1 binds phosphatidylinositol-3,4,5-trisphosphate
Reaction: GRB2:GAB1 [cytosol] + PIP3 [plasma membrane] -> GRB2:GAB1:PIP3 [plasma membrane]
Evidence (PubMed): 10648629
Next: step 2

7. Activation of SHP2 through the binding to phospho-Gab1
Reaction: PTPN11 [cytosol] + EGF-like ligands:p-6Y-EGFR:GRB2:p-5Y-GAB1 [plasma membrane] -> EGF-like ligands:p-6Y-EGFR:GRB2:p-5Y-GAB1:SHP2 [plasma membrane]
Where:
  EGF-like ligands:p-6Y-EGFR:GRB2:p-5Y-GAB1:SHP2 = complex of PTPN11, EGF-like ligands:p-6Y-EGFR:GRB2:p-5Y-GAB1
Evidence (PubMed): 14701753, 11323411
Next: step 9, step 10, step 8

8. Dephosphorylation of PAG by SHP2
Reaction: phospho-pag1 [plasma membrane] + H2O [cytosol] -> PAG1 [plasma membrane] + Pi [cytosol]
Catalyst: EGF-like ligands:p-6Y-EGFR:GRB2:p-5Y-GAB1:SHP2 [plasma membrane], non-membrane spanning protein tyrosine phosphatase activity (active unit: PTPN11) (EC 3.1.3.48)
Where:
  phospho-pag1: with O4'-phospho-L-tyrosine at 317
Evidence (PubMed): 14967142

9. SHP2 dephosphorylates Tyr 992 on EGFR
Reaction: EGF-like ligands:p-6Y-EGFR:GRB2:p-5Y-GAB1:SHP2 [plasma membrane] + H2O [cytosol] -> Pi [cytosol] + EGF-like ligands:p-5Y-EGFR:GRB2:p-5Y-GAB1:SHP2 [plasma membrane]
Catalyst: EGF-like ligands:p-6Y-EGFR:GRB2:p-5Y-GAB1:SHP2 [plasma membrane], non-membrane spanning protein tyrosine phosphatase activity (active unit: PTPN11) (EC 3.1.3.48)
Where:
  EGF-like ligands:p-5Y-EGFR:GRB2:p-5Y-GAB1:SHP2 = complex of GRB2:p-5Y-GAB1,GRB2:p-5Y-GAB1:PIP3, EGF-like ligands:Phospho-EGFR (-Y1016) dimer, PTPN11
  EGF-like ligands:Phospho-EGFR (-Y1016) dimer = complex of 2 EGF-like ligands:Phospho-EGFR (- Y992)
  EGF-like ligands:Phospho-EGFR (- Y992) = complex of p-4Y-EGFR (egfr), EGF-like ligands
  p-4Y-EGFR (egfr): with O4'-phospho-L-tyrosine at 1092, O4'-phospho-L-tyrosine at 1172, O4'-phospho-L-tyrosine at 1197, O4'-phospho-L-tyrosine at 1110
Evidence (PubMed): 14560030

10. Dephosphorylation of Gab1 by SHP2
Reaction: EGF-like ligands:p-6Y-EGFR:GRB2:p-5Y-GAB1:SHP2 [plasma membrane] + 3 H2O [cytosol] -> EGF-like ligands:p-6Y-EGFR:GRB2:p-Y627,659-GAB1:SHP2 [plasma membrane] + 3 Pi [cytosol]
Catalyst: EGF-like ligands:p-6Y-EGFR:GRB2:p-5Y-GAB1:SHP2 [plasma membrane], non-membrane spanning protein tyrosine phosphatase activity (active unit: PTPN11) (EC 3.1.3.48)
Where:
  EGF-like ligands:p-6Y-EGFR:GRB2:p-Y627,659-GAB1:SHP2 = complex of EGF-like ligands:p-6Y EGFR dimer, PTPN11, GRB2:p-Y627,Y659-GAB1,GRB2:p-Y627,Y659-GAB1:PIP3
  GRB2:p-Y627,Y659-GAB1,GRB2:p-Y627,Y659-GAB1:PIP3 = any of GRB2:Phospho-GAB1(partially dephosphorylated), GRB2:p-GAB1(partially dephosphorylated):PIP3
  GRB2:Phospho-GAB1(partially dephosphorylated) = complex of GRB2-1, phospho-gab1
  phospho-gab1: with O4'-phospho-L-tyrosine at 627, O4'-phospho-L-tyrosine at 659
  GRB2:p-GAB1(partially dephosphorylated):PIP3 = complex of GRB2:Phospho-GAB1(partially dephosphorylated), PIP3
Evidence (PubMed): 10734310

Members (12): areg, btc, egf, egfr, gab1, grb2, hbegf, pag1, pik3ca, pik3r1, ptpn11, tgfa